# LOC104103203 targets

Organism: Nicotiana tomentosiformis
Source: PlantRegMap

Genes with the motif in their promoter (944):
LOC104084511, LOC104084626, LOC104084699, LOC104084707, LOC104084784, LOC104084791, LOC104084802, LOC104084806, LOC104084811, LOC104084815, LOC104084818, LOC104084819, LOC104084820, LOC104084849, LOC104084853, LOC104084980, LOC104085027, LOC104085043, LOC104085120, LOC104085129, LOC104085190, LOC104085281, LOC104085301, LOC104085311, LOC104085395,
LOC104085442, LOC104085461, LOC104085485, LOC104085569, LOC104085574, LOC104085581, LOC104085730, LOC104085742, LOC104085766, LOC104085780, LOC104085794, LOC104085835, LOC104085895, LOC104085904, LOC104086001, LOC104086131, LOC104086146, LOC104086195, LOC104086201, LOC104086212, LOC104086232, LOC104086348, LOC104086349, LOC104086364, LOC104086373,
LOC104086392, LOC104086442, LOC104086449, LOC104086465, LOC104086545, LOC104086557, LOC104086589, LOC104086596, LOC104086662, LOC104086679, LOC104086700, LOC104086703, LOC104086838, LOC104086993, LOC104087017, LOC104087025, LOC104087043, LOC104087045, LOC104087117, LOC104087132, LOC104087155, LOC104087204, LOC104087241, LOC104087283, LOC104087334,
LOC104087336, LOC104087393, LOC104087464, LOC104087496, LOC104087618, LOC104087673, LOC104087720, LOC104087825, LOC104087843, LOC104087872, LOC104087924, LOC104087955, LOC104088105, LOC104088111, LOC104088134, LOC104088152, LOC104088265, LOC104088315, LOC104088379, LOC104088389, LOC104088404, LOC104088449, LOC104088505, LOC104088518, LOC104088545,
LOC104088550, LOC104088552, LOC104088558, LOC104088599, LOC104088633, LOC104088636, LOC104088683, LOC104088710, LOC104088723, LOC104088735, LOC104088786, LOC104088847, LOC104088924, LOC104089028, LOC104089030, LOC104089036, LOC104089056, LOC104089072, LOC104089097, LOC104089117, LOC104089185, LOC104089207, LOC104089214, LOC104089317, LOC104089337,
LOC104089352, LOC104089409, LOC104089504, LOC104089525, LOC104089536, LOC104089578, LOC104089602, LOC104089654, LOC104089799, LOC104089812, LOC104089868, LOC104089931, LOC104089940, LOC104089999, LOC104090083, LOC104090096, LOC104090133, LOC104090149, LOC104090194, LOC104090292, LOC104090314, LOC104090347, LOC104090420, LOC104090506, LOC104090514,
LOC104090525, LOC104090555, LOC104090559, LOC104090601, LOC104090610, LOC104090630, LOC104090727, LOC104090732, LOC104090782, LOC104090816, LOC104090827, LOC104090843, LOC104090880, LOC104090904, LOC104090914, LOC104090955, LOC104090964, LOC104090989, LOC104090991, LOC104091010, LOC104091069, LOC104091089, LOC104091227, LOC104091234, LOC104091249,
LOC104091253, LOC104091392, LOC104091465, LOC104091506, LOC104091552, LOC104091589, LOC104091651, LOC104091653, LOC104091690, LOC104091767, LOC104091800, LOC104091804, LOC104091811, LOC104091933, LOC104091982, LOC104092127, LOC104092168, LOC104092190, LOC104092196, LOC104092292, LOC104092394, LOC104092417, LOC104092699, LOC104092712, LOC104092725,
LOC104092865, LOC104092953, LOC104093006, LOC104093097, LOC104093111, LOC104093219, LOC104093225, LOC104093413, LOC104093701, LOC104093768, LOC104093776, LOC104093811, LOC104093834, LOC104093859, LOC104093865, LOC104093867, LOC104093889, LOC104093898, LOC104093943, LOC104093997, LOC104094065, LOC104094075, LOC104094124, LOC104094164, LOC104094223,
LOC104094295, LOC104094317, LOC104094320, LOC104094367, LOC104094369, LOC104094476, LOC104094606, LOC104094625, LOC104094630, LOC104094635, LOC104094676, LOC104094691, LOC104094703, LOC104094713, LOC104094718, LOC104094730, LOC104094752, LOC104094859, LOC104094897, LOC104094920, LOC104094926, LOC104094978, LOC104095021, LOC104095035, LOC104095059,
LOC104095112, LOC104095115, LOC104095137, LOC104095152, LOC104095205, LOC104095227, LOC104095256, LOC104095421, LOC104095449, LOC104095458, LOC104095748, LOC104095753, LOC104095778, LOC104095806, LOC104095831, LOC104095847, LOC104095848, LOC104095929, LOC104096087, LOC104096094, LOC104096253, LOC104096280, LOC104096337, LOC104096426, LOC104096507,
LOC104096510, LOC104096524, LOC104096550, LOC104096551, LOC104096577, LOC104096690, LOC104096713, LOC104096803, LOC104096832, LOC104096849, LOC104096863, LOC104096996, LOC104097018, LOC104097020, LOC104097053, LOC104097101, LOC104097118, LOC104097134, LOC104097150, LOC104097178, LOC104097209, LOC104097212, LOC104097265, LOC104097278, LOC104097302,
LOC104097372, LOC104097381, LOC104097462, LOC104097468, LOC104097514, LOC104097562, LOC104097564, LOC104097635, LOC104097637, LOC104097647, LOC104097712, LOC104097714, LOC104097761, LOC104097812, LOC104097822, LOC104097826, LOC104097841, LOC104097870, LOC104097921, LOC104097961, LOC104097963, LOC104098086, LOC104098097, LOC104098230, LOC104098236,
LOC104098444, LOC104098471, LOC104098544, LOC104098581, LOC104098615, LOC104098663, LOC104098689, LOC104098730, LOC104098753, LOC104098765, LOC104098771, LOC104098788, LOC104098911, LOC104098947, LOC104098983, LOC104098989, LOC104099013, LOC104099025, LOC104099094, LOC104099159, LOC104099174, LOC104099183, LOC104099201, LOC104099374, LOC104099378,
LOC104099381, LOC104099392, LOC104099438, LOC104099442, LOC104099444, LOC104099451, LOC104099477, LOC104099481, LOC104099494, LOC104099525, LOC104099568, LOC104099569, LOC104099570, LOC104099622, LOC104099624, LOC104099748, LOC104099760, LOC104099839, LOC104099842, LOC104099980, LOC104100042, LOC104100056, LOC104100073, LOC104100137, LOC104100163,
LOC104100165, LOC104100196, LOC104100198, LOC104100200, LOC104100310, LOC104100361, LOC104100418, LOC104100458, LOC104100471, LOC104100600, LOC104100625, LOC104100725, LOC104100750, LOC104100772, LOC104100815, LOC104100862, LOC104100884, LOC104100886, LOC104100941, LOC104100942, LOC104100980, LOC104101083, LOC104101104, LOC104101112, LOC104101113,
LOC104101153, LOC104101177, LOC104101205, LOC104101241, LOC104101255, LOC104101265, LOC104101314, LOC104101323, LOC104101336, LOC104101374, LOC104101381, LOC104101498, LOC104101510, LOC104101514, LOC104101552, LOC104101562, LOC104101564, LOC104101600, LOC104101697, LOC104101789, LOC104101819, LOC104101927, LOC104101937, LOC104101950, LOC104101977,
LOC104102023, LOC104102088, LOC104102168, LOC104102204, LOC104102250, LOC104102383, LOC104102412, LOC104102461, LOC104102465, LOC104102478, LOC104102519, LOC104102570, LOC104102616, LOC104102706, LOC104102764, LOC104102779, LOC104102919, LOC104102956, LOC104103001, LOC104103062, LOC104103082, LOC104103087, LOC104103140, LOC104103176, LOC104103215,
LOC104103244, LOC104103251, LOC104103281, LOC104103296, LOC104103303, LOC104103322, LOC104103340, LOC104103430, LOC104103440, LOC104103478, LOC104103483, LOC104103637, LOC104103659, LOC104103687, LOC104103690, LOC104103694, LOC104103697, LOC104103750, LOC104103764, LOC104103815, LOC104103826, LOC104103945, LOC104104017, LOC104104028, LOC104104159,
LOC104104169, LOC104104213, LOC104104285, LOC104104342, LOC104104359, LOC104104421, LOC104104445, LOC104104459, LOC104104494, LOC104104593, LOC104104618, LOC104104642, LOC104104652, LOC104104781, LOC104104819, LOC104104912, LOC104104957, LOC104105090, LOC104105257, LOC104105258, LOC104105309, LOC104105444, LOC104105471, LOC104105484, LOC104105537,
LOC104105583, LOC104105622, LOC104105623, LOC104105681, LOC104105700, LOC104105733, LOC104105829, LOC104105840, LOC104105859, LOC104105932, LOC104105941, LOC104105946, LOC104106032, LOC104106084, LOC104106095, LOC104106100, LOC104106137, LOC104106166, LOC104106189, LOC104106266, LOC104106288, LOC104106314, LOC104106320, LOC104106329, LOC104106418,
LOC104106518, LOC104106550, LOC104106560, LOC104106563, LOC104106592, LOC104106647, LOC104106653, LOC104106669, LOC104106682, LOC104106747, LOC104106787, LOC104106900, LOC104106913, LOC104106914, LOC104107055, LOC104107137, LOC104107142, LOC104107173, LOC104107231, LOC104107306, LOC104107329, LOC104107578, LOC104107593, LOC104107609, LOC104107636,
LOC104107679, LOC104107725, LOC104107726, LOC104107750, LOC104107751, LOC104107756, LOC104107772, LOC104107773, LOC104107776, LOC104107778, LOC104107785, LOC104107840, LOC104107854, LOC104107890, LOC104107921, LOC104107984, LOC104107990, LOC104108003, LOC104108024, LOC104108052, LOC104108058, LOC104108087, LOC104108124, LOC104108136, LOC104108185,
LOC104108217, LOC104108218, LOC104108242, LOC104108254, LOC104108346, LOC104108377, LOC104108389, LOC104108397, LOC104108452, LOC104108487, LOC104108558, LOC104108668, LOC104108683, LOC104108688, LOC104108711, LOC104108815, LOC104108868, LOC104108899, LOC104108951, LOC104108965, LOC104109041, LOC104109058, LOC104109102, LOC104109116, LOC104109122,
LOC104109128, LOC104109162, LOC104109179, LOC104109220, LOC104109237, LOC104109399, LOC104109435, LOC104109448, LOC104109475, LOC104109519, LOC104109521, LOC104109650, LOC104109669, LOC104109707, LOC104109722, LOC104109737, LOC104109749, LOC104109753, LOC104109754, LOC104109775, LOC104109817, LOC104110007, LOC104110053, LOC104110060, LOC104110199,
LOC104110206, LOC104110209, LOC104110273, LOC104110310, LOC104110334, LOC104110364, LOC104110464, LOC104110467, LOC104110543, LOC104110552, LOC104110607, LOC104110610, LOC104110643, LOC104110696, LOC104110790, LOC104110868, LOC104110945, LOC104110989, LOC104111031, LOC104111059, LOC104111078, LOC104111093, LOC104111198, LOC104111200, LOC104111207,
LOC104111216, LOC104111227, LOC104111253, LOC104111311, LOC104111372, LOC104111500, LOC104111565, LOC104111587, LOC104111595, LOC104111624, LOC104111693, LOC104111813, LOC104111823, LOC104111863, LOC104111877, LOC104111906, LOC104111925, LOC104111932, LOC104111934, LOC104111962, LOC104111986, LOC104111998, LOC104112017, LOC104112019, LOC104112026,
LOC104112038, LOC104112121, LOC104112169, LOC104112176, LOC104112196, LOC104112314, LOC104112321, LOC104112368, LOC104112374, LOC104112376, LOC104112454, LOC104112500, LOC104112549, LOC104112593, LOC104112750, LOC104112773, LOC104112781, LOC104112801, LOC104112857, LOC104112867, LOC104112948, LOC104113110, LOC104113153, LOC104113154, LOC104113156,
LOC104113271, LOC104113295, LOC104113373, LOC104113511, LOC104113535, LOC104113538, LOC104113572, LOC104113580, LOC104113712, LOC104113723, LOC104113739, LOC104113805, LOC104113827, LOC104113834, LOC104113839, LOC104113851, LOC104113916, LOC104114011, LOC104114019, LOC104114028, LOC104114040, LOC104114058, LOC104114062, LOC104114085, LOC104114090,
LOC104114173, LOC104114184, LOC104114214, LOC104114215, LOC104114250, LOC104114251, LOC104114288, LOC104114305, LOC104114378, LOC104114406, LOC104114484, LOC104114499, LOC104114562, LOC104114608, LOC104114620, LOC104114659, LOC104114660, LOC104114663, LOC104114774, LOC104114804, LOC104114816, LOC104114898, LOC104114961, LOC104114994, LOC104115028,
LOC104115041, LOC104115065, LOC104115068, LOC104115073, LOC104115104, LOC104115107, LOC104115161, LOC104115170, LOC104115197, LOC104115219, LOC104115254, LOC104115255, LOC104115346, LOC104115408, LOC104115450, LOC104115521, LOC104115603, LOC104115686, LOC104115734, LOC104115790, LOC104115876, LOC104115903, LOC104115914, LOC104115983, LOC104115988,
LOC104115998, LOC104116042, LOC104116066, LOC104116095, LOC104116103, LOC104116138, LOC104116201, LOC104116213, LOC104116214, LOC104116315, LOC104116407, LOC104116472, LOC104116505, LOC104116512, LOC104116536, LOC104116601, LOC104116622, LOC104116636, LOC104116671, LOC104116749, LOC104116762, LOC104116802, LOC104116880, LOC104116901, LOC104116927,
LOC104116939, LOC104116971, LOC104116979, LOC104116993, LOC104116994, LOC104117000, LOC104117022, LOC104117028, LOC104117078, LOC104117118, LOC104117135, LOC104117163, LOC104117174, LOC104117210, LOC104117232, LOC104117301, LOC104117399, LOC104117402, LOC104117444, LOC104117464, LOC104117540, LOC104117553, LOC104117556, LOC104117620, LOC104117649,
LOC104117659, LOC104117687, LOC104117691, LOC104117713, LOC104117748, LOC104117820, LOC104117897, LOC104117950, LOC104117966, LOC104117993, LOC104118027, LOC104118030, LOC104118042, LOC104118247, LOC104118256, LOC104118262, LOC104118279, LOC104118308, LOC104118387, LOC104118471, LOC104118604, LOC104118617, LOC104118663, LOC104118683, LOC104118696,
LOC104118706, LOC104118739, LOC104118753, LOC104118798, LOC104118835, LOC104118865, LOC104118918, LOC104118990, LOC104119002, LOC104119043, LOC104119061, LOC104119065, LOC104119098, LOC104119159, LOC104119196, LOC104119255, LOC104119284, LOC104119321, LOC104119334, LOC104119427, LOC104119518, LOC104119554, LOC104119555, LOC104119659, LOC104119687,
LOC104119748, LOC104119767, LOC104119854, LOC104119880, LOC104119912, LOC104119926, LOC104119960, LOC104119982, LOC104120101, LOC104120141, LOC104120202, LOC104120220, LOC104120245, LOC104120291, LOC104120380, LOC104120390, LOC104120418, LOC104120421, LOC104120425, LOC104120431, LOC104120448, LOC104120467, LOC104120489, LOC104120509, LOC104120600,
LOC104120621, LOC104120663, LOC104120702, LOC104120815, LOC104120862, LOC104120881, LOC104120971, LOC104120985, LOC104120987, LOC104120989, LOC104121033, LOC104121053, LOC104121078, LOC104121103, LOC104121124, LOC104121144, LOC104121151, LOC104121156, LOC104121175, LOC104121234, LOC104121239, LOC104121314, LOC104121347, LOC104121351, LOC104121447,
LOC104121449, LOC104121460, LOC104121512, LOC104121578, NitoCp084, NitoCp105, rpoA, rrn16, TRNAG-UCC, TRNAK-CUU, TRNAL-UAG, TRNAN-GUU, TRNAP-AGG, TRNAQ-UUG, TRNAR-CCG, TRNAS-AGA, TRNAV-AAC, TRNAY-GUA, trnS
